Target: Igf1
Organism: Mus musculus (translated from human by orthology)
Evidence: text mining, prediction, high-throughput screens or automatic expansion of pathway diagrams; not curated as such by hand
Identifier: P05017
Protein name: Insulin-like growth factor 1

Text-mined or predicted regulation:
1. Cebpb (CCAAT/enhancer-binding protein beta) induces transcription of Igf1 [ExTRI, GEREDB, TFactS, DoRothEA confidence D; PMID 10614631, 11825899, 15059951, 15060147, 15299028, 17615245, 19056928, 7708053]
2. Sp1 induces transcription of Igf1 [ExTRI; PMID 11026572, 12217897, 14593001, 7896792, 8184747, 8910531, 8940191]
3. Hif1a (Hypoxia-inducible factor 1-alpha) induces transcription of Igf1 [ExTRI; PMID 15695372, 15930297, 15968405, 16682453]
4. Myb induces transcription of Igf1 [ExTRI, GEREDB, RegNetwork, TRED, DoRothEA confidence D; PMID 19427836, 1990279, 21406062]
5. Esr2 (Estrogen receptor beta) induces transcription of Igf1 [ExTRI; PMID 11457856, 24914937]
6. Nr4a1 (Nuclear receptor subfamily 4 group A member 1) induces transcription of Igf1 [ExTRI; PMID 15950922, 7664680]
7. Prdm2 represses transcription of Igf1 [ExTRI, GEREDB; PMID 16953217, 19602237]
8. Ahr induces transcription of Igf1 [ExTRI; PMID 24914937]
9. Arid4b (AT-rich interactive domain-containing protein 4B) represses transcription of Igf1 [GEREDB; PMID 19906067]
10. Arnt (Aryl hydrocarbon receptor nuclear translocator) induces transcription of Igf1 [ExTRI; PMID 24914937]
11. Bcl6 (B-cell lymphoma 6 protein homolog) induces transcription of Igf1 [ExTRI; PMID 19406940]
12. Dnmt1 (DNA (cytosine-5)-methyltransferase 1) induces transcription of Igf1 [ExTRI; PMID 23335796]
13. Egr2 (E3 SUMO-protein ligase EGR2) induces transcription of Igf1 [ExTRI; PMID 16373334]
14. Ets2 (Protein C-ets-2) induces transcription of Igf1 [ExTRI; PMID 22355284]
15. Ezh2 (Histone-lysine N-methyltransferase EZH2) induces transcription of Igf1 [ExTRI; PMID 22426358]
16. Fli1 (Friend leukemia integration 1 transcription factor) induces transcription of Igf1 [ExTRI; PMID 18648544]
17. Fos (Protein c-Fos) induces transcription of Igf1 [ExTRI, PAZAR, DoRothEA confidence D; PMID 7895910]
18. Foxa3 (Hepatocyte nuclear factor 3-gamma) induces transcription of Igf1 [ExTRI; PMID 19819986]
19. Gata4 (Transcription factor GATA-4) induces transcription of Igf1 [ExTRI; PMID 15059951]
20. Hmga1 (High mobility group protein HMG-I/HMG-Y) induces transcription of Igf1 [ExTRI; PMID 18212049]
21. Hmga2 (High mobility group protein HMGI-C) induces transcription of Igf1 [ExTRI; PMID 18212049]
22. Hnf1b (Hepatocyte nuclear factor 1-beta) induces transcription of Igf1 [ExTRI; PMID 17210751]
23. Hnf4a (Hepatocyte nuclear factor 4-alpha) induces transcription of Igf1 [ExTRI, PAZAR, DoRothEA confidence D; PMID 18555664]
24. Htatip2 (Protein HTATIP2) induces transcription of Igf1 [ExTRI; PMID 17533366]
25. Klf6 induces transcription of Igf1 [ExTRI; PMID 12358767]
26. Mitf (Microphthalmia-associated transcription factor) induces transcription of Igf1 [ExTRI; PMID 23349796]
27. Myog (Myogenin) induces transcription of Igf1 [ExTRI; PMID 22426358]
28. Nfya (Nuclear transcription factor Y subunit alpha) induces transcription of Igf1 [ExTRI; PMID 21460853]
29. Nkx6-2 induces transcription of Igf1 [GEREDB; PMID 14754886]
30. Nr2f2 (COUP transcription factor 2) induces transcription of Igf1 [ExTRI, GEREDB; PMID 19041640]
31. Sfpq (Splicing factor, proline- and glutamine-rich) induces transcription of Igf1 [ExTRI; PMID 12217897]
32. Sp3 (Transcription factor Sp3) induces transcription of Igf1 [ExTRI; PMID 8910531]
33. Spi1 (Transcription factor PU.1) induces transcription of Igf1 [ExTRI; PMID 19406940]
34. Srebf1 (Sterol regulatory element-binding protein 1) induces transcription of Igf1 [ExTRI; PMID 8636148]
35. Ssrp1 (FACT complex subunit SSRP1) induces transcription of Igf1 [ExTRI; PMID 12612059]
36. Usf2 (Upstream stimulatory factor 2) induces transcription of Igf1 [ExTRI; PMID 17446190]
37. Zfp362 induces transcription of Igf1 [ExTRI; PMID 7828549]
38. Transcription factors without a cited paper, each regulates transcription of Igf1: Atf1 [HOCOMOCO, ReMap, DoRothEA confidence C]; Atf7, Gm28047 [JASPAR, ReMap, DoRothEA confidence C]; Cebpg, Ikzf1, Mafg, Meis2, Onecut1, Sox6, Znf24 [ReMap, DoRothEA confidence D]; Ctcf, E2f1, Egr1, Foxa1, Gata2, Gata3, Prdm14, Tal1, Tfap2c [PAZAR, DoRothEA confidence D]; Ets1 [HOCOMOCO, PAZAR, DoRothEA confidence C]